Organism: Exserohilum turcica Et28A. Proteins placed by automatic annotation (unreviewed entries).

Member: thymidylate synthase (EC 2.1.1.45). Genes: SETTUDRAFT_42616 (R0K654)
  dUMP + (6R)-5,10-methylene-5,6,7,8-tetrahydrofolate = 7,8-dihydrofolate + dTMP [RHEA:12104]

Pathway: dTTP biosynthesis (pyrimidine metabolism) in Exserohilum turcica Et28A.
